Organism: Zea mays NC350
Source: MaizeGDB_E2P2_NC350 E2P2 pathway table (computationally predicted pathway/genome database)

Steps:
1. H+ + sulfate + ATP => adenosine 5'-phosphosulfate + diphosphate (EC 2.7.7.4)
   enzyme: sulfate adenylyltransferase, encoded by Zm00036ab058670, Zm00036ab092510, Zm00036ab163450, Zm00036ab187360, Zm00036ab220640, Zm00036ab414120
2. adenosine 5'-phosphosulfate + ATP => H+ + 3'-phosphoadenylyl-sulfate + ADP (EC 2.7.1.25)
   enzyme: adenylyl-sulfate kinase, encoded by Zm00036ab110860, Zm00036ab171100, Zm00036ab335140, Zm00036ab411750

Genes (10): Zm00036ab058670, Zm00036ab092510, Zm00036ab163450, Zm00036ab187360, Zm00036ab220640, Zm00036ab414120, Zm00036ab110860, Zm00036ab171100, Zm00036ab335140, Zm00036ab411750

Pathway name: sulfate activation for sulfonation

Identifier: PWY-5340
Synonyms: sulfation pathway
Pathway class: Sulfur Compound Metabolism; Metabolite Activation
Evidence in the reference record: experimental

Summary (from the reference record of this pathway):
General Background The sulfonation of biological compounds (sulfoconjugation) is a fundamental metabolic process, in which a sulfate group is added to an oxygen moiety to form a sulfate ester bond. The sulfonation of biomolecules occurs widely and results in a dramatic change in the physicochemical property of the sulfonated compounds. Sulfonated macromolecules such as a glycosaminoglycan, heparin or a glucosinolate are involved in many important processes, such as cell adhesion, hemostasis, the viscoelastic properties of connective tissue, and plant defense mechanisms. The sulfonation of tyrosine residues has been established as a post-translational modification for many secretory and membrane proteins (see MONOMER-12487) and sulfated versions of lipids such as sphingolipids and galactoglycerolipids are found in the brain, peripheral nerves, and reproductive tissues of mammals. In addition, sulfoconjugation is important in the biotransformation of many low molecular weight compounds such as neurotransmitters and hormones, including catecholamines, iodothyronines, and steroids, and in the production of plant secondary metabolites, such as glucosinolates. Another role for sulfonation is the detoxification and removal of drugs and xenobiotics compounds [PMID 9668121]. About This Pathway In the course of sulfonation, inorganic sulfate must be activated prior to being transferred to an acceptor molecule [PMID 13851709]. In many organisms, including plants and mammals, 3'-phosphoadenylyl-sulfate (PAPS) is used as the universal sulfonate donor for all sulfotransferase reactions [PMID 13575436, 6107250]. The activation of inorganic sulfate to form PAPS is achieved by the concerted action of two enzymes. The first step is catalyzed by CPLX0-7428 (also known as ATP-sulfurylase) and involves the reaction of inorganic sulfate with ATP to form adenosine 5'-phosphosulfate (APS) and inorganic pyrophosphate (PPi). This enzyme has an unfavorable equilibrium (Keq ~ 10^-7 M) in the direction of APS formation, and it has been postulated that the reaction is driven by the hydrolysis of PPi by a ubiquitous inorganic pyrophosphatase [PMID 2821345]. In Escherichia coli K12 it was found that the enzymes couples the formation of APS to hydrolysis of GTP [PMID 8117661]. The second step is catalyzed by CPLX0-7428 and involves the reaction of APS with ATP to form PAPS and ADP. It should be mentioned that in plants most of the APS is used for biosynthesis of L-cysteine and L-methionine via the further reduction of APS to sulfide (see sulfate reduction II (assimilatory)). In mammals, however, all of the APS is converted to PAPS and used for sulfonation. In bacteria, fungi, yeast and plants the two enzymes are found as separate polypeptide chains. In mammals the enzymes are physically linked on a single bifunctional protein [PMID 8180221]. For an extensive list of sulfonation reactions using 3'-phosphoadenylyl-sulfate, please look at that compound's page.
